Pathway: Pyruvate metabolism - Actinomyces lilanjuaniae
KEGG pathway alil00620
Organism: Actinomyces lilanjuaniae (Prokaryotes > Bacteria > Actinomycetota > Actinomyces)
Derived from the reference map by orthology, which does not show that the pathway is active here.
Class: Metabolism > Carbohydrate metabolism

Reactions:
* Pyruvate + Thiamin diphosphate => 2-(alpha-Hydroxyethyl)thiamine diphosphate. Pyruvate + Thiamin diphosphate <=> 2-(alpha-Hydroxyethyl)thiamine diphosphate + CO2 (R00014, EC 1.2.4.1). Catalysed by pyruvate dehydrogenase E1 component: aceE (D5R93_05920).
* 2-(alpha-Hydroxyethyl)thiamine diphosphate + Enzyme N6-(lipoyl)lysine <=> [Dihydrolipoyllysine-residue acetyltransferase] S-acetyldihydrolipoyllysine + Thiamin diphosphate (R03270, EC 1.2.4.1). Catalysed by pyruvate dehydrogenase E1 component: aceE.
* Enzyme N6-(dihydrolipoyl)lysine <=> Enzyme N6-(lipoyl)lysine. Enzyme N6-(dihydrolipoyl)lysine + NAD+ <=> Enzyme N6-(lipoyl)lysine + NADH + H+ (R07618, EC 1.8.1.4). Catalysed by dihydrolipoyl dehydrogenase: lpdA (D5R93_06065).
* Pyruvate <=> Phosphoenolpyruvate. ATP + Pyruvate + Orthophosphate <=> AMP + Phosphoenolpyruvate + Diphosphate (R00206, EC 2.7.9.1). Catalysed by pyruvate, orthophosphate dikinase: D5R93_02485.
* Acetyl-CoA <=> Acetyl phosphate. Acetyl-CoA + Orthophosphate <=> CoA + Acetyl phosphate (R00230, EC 2.3.1.8). Catalysed by phosphate acetyltransferase: D5R93_09780.
* Oxaloacetate <=> (S)-Malate. (S)-Malate + NAD+ <=> Oxaloacetate + NADH + H+ (R00342, EC 1.1.1.37). Catalysed by malate dehydrogenase: D5R93_04065.
* Phosphoenolpyruvate => Pyruvate. ATP + Pyruvate <=> ADP + Phosphoenolpyruvate (R00200, EC 2.7.1.40). Catalysed by pyruvate kinase: pyk (D5R93_07040).
* Acetyl phosphate => Acetate. Acetyl phosphate + H2O <=> Acetate + Orthophosphate (R00317, EC 3.6.1.7). Catalysed by acylphosphatase: D5R93_09430.
* Acetyl-CoA + Formate <=> Pyruvate. Acetyl-CoA + Formate <=> CoA + Pyruvate (R00212, EC 2.3.1.54). Catalysed by formate C-acetyltransferase: D5R93_06090.
* Acetate <=> Acetyl adenylate. ATP + Acetate <=> Diphosphate + Acetyl adenylate (R00316, EC 6.2.1.1). Catalysed by acetyl-CoA synthetase: acs (D5R93_09205).
* Acetyl adenylate <=> Acetyl-CoA. Acetyl adenylate + CoA <=> AMP + Acetyl-CoA (R00236, EC 6.2.1.1). Catalysed by acetyl-CoA synthetase: acs.
* (S)-Malate <=> Pyruvate. (S)-Malate + NAD+ <=> Pyruvate + CO2 + NADH + H+ (R00214, EC 1.1.1.38). Catalysed by malate dehydrogenase (oxaloacetate-decarboxylating): D5R93_09075.
* Acetyl-CoA => Malonyl-CoA. ATP + Acetyl-CoA + HCO3- <=> ADP + Orthophosphate + Malonyl-CoA (R00742, EC 6.4.1.2). Catalysed by acetyl-CoA/propionyl-CoA/long-chain acyl-CoA carboxylase, biotin carboxylase, biotin carboxyl carrier protein: D5R93_06525.
* Acetyl-CoA => alpha-Isopropylmalate. alpha-Isopropylmalate + CoA <=> Acetyl-CoA + 3-Methyl-2-oxobutanoic acid + H2O (R01213, EC 2.3.3.13). Catalysed by 2-isopropylmalate synthase: leuA (D5R93_07560).
* Phosphoenolpyruvate => Pyruvate. Nucleoside triphosphate + Pyruvate <=> NDP + Phosphoenolpyruvate (R02320, EC 2.7.1.40). Catalysed by pyruvate kinase: pyk.
* Oxaloacetate <=> Phosphoenolpyruvate. GTP + Oxaloacetate <=> GDP + Phosphoenolpyruvate + CO2 (R00431, EC 4.1.1.32). Catalysed by phosphoenolpyruvate carboxykinase (GTP): D5R93_01935.
* Oxaloacetate <=> Phosphoenolpyruvate. ITP + Oxaloacetate <=> IDP + Phosphoenolpyruvate + CO2 (R00726, EC 4.1.1.32). Catalysed by phosphoenolpyruvate carboxykinase (GTP): D5R93_01935.
* (S)-Malate <=> Fumarate. (S)-Malate <=> Fumarate + H2O (R01082, EC 4.2.1.2). Catalysed by fumarate hydratase, class II: fumC (D5R93_09230).
* (S)-Lactate <=> Pyruvate. (S)-Lactate + NAD+ <=> Pyruvate + NADH + H+ (R00703, EC 1.1.1.27). Catalysed by L-lactate dehydrogenase: D5R93_08445.
* Ethanol <=> Acetaldehyde. Ethanol + NAD+ <=> Acetaldehyde + NADH + H+ (R00754, EC 1.1.1.1). Catalysed by alcohol dehydrogenase, propanol-preferring: D5R93_06865.
* (R)-S-Lactoylglutathione => (R)-Lactate. (R)-S-Lactoylglutathione + H2O <=> Glutathione + (R)-Lactate (R01736, EC 3.1.2.6). Catalysed by hydroxyacylglutathione hydrolase: D5R93_09650.

Compounds on the reference map, across all species:
Pyruvate; Acetyl-CoA; Acetate; Oxaloacetate; Succinate; Formate; Thiamin diphosphate; Phosphoenolpyruvate; Malonyl-CoA; Acetaldehyde; Fumarate; (S)-Malate; (S)-Lactate; Acetyl phosphate; (R)-Lactate; Acetoacetyl-CoA; (S)-Lactaldehyde; Ethanol; Methylglyoxal; (R)-Lactaldehyde; (R)-2-Hydroxybutane-1,2,4-tricarboxylate; (R)-2-Ethylmalate; alpha-Isopropylmalate; Acetylenedicarboxylate; (R)-S-Lactoylglutathione; 2-Hydroxyethylenedicarboxylate; 2-(alpha-Hydroxyethyl)thiamine diphosphate; Acetyl adenylate; 2-Propylmalate; Enzyme N6-(lipoyl)lysine; Enzyme N6-(dihydrolipoyl)lysine; [Dihydrolipoyllysine-residue acetyltransferase] S-acetyldihydrolipoyllysine

Related pathways:
* Glycolysis / Gluconeogenesis; Citrate cycle (TCA cycle); Fatty acid biosynthesis; Alanine, aspartate and glutamate metabolism; Glycine, serine and threonine metabolism; Valine, leucine and isoleucine biosynthesis; Lysine biosynthesis; Glyoxylate and dicarboxylate metabolism; Propanoate metabolism; Butanoate metabolism; Nicotinate and nicotinamide metabolism
